A KEGG organism pathway
Organism: Cryobacterium sp. LW097 (Prokaryotes > Bacteria > Actinomycetota > Cryobacterium)
Derived from the reference map by orthology, which does not show that the pathway is active here.

[Reactions]
- Trinitrotoluene => 4-Hydroxylamino-2,6-dinitrotoluene. Trinitrotoluene + 2 NADPH + 2 H+ <=> 4-Hydroxylamino-2,6-dinitrotoluene + 2 NADP+ + H2O (R08014, EC 1.-.-.-). Catalysed by N-ethylmaleimide reductase: B7495_04580.
- Trinitrotoluene => 4-Hydroxylamino-2,6-dinitrotoluene. Trinitrotoluene + 2 NADH + 2 H+ <=> 4-Hydroxylamino-2,6-dinitrotoluene + 2 NAD+ + H2O (R08017, EC 1.-.-.-). Catalysed by N-ethylmaleimide reductase: B7495_04580.
- Trinitrotoluene => 2-Hydroxylamino-4,6-dinitrotoluene. Trinitrotoluene + 2 NADH + 2 H+ <=> 2-Hydroxylamino-4,6-dinitrotoluene + 2 NAD+ + H2O (R08042, EC 1.-.-.-). Catalysed by N-ethylmaleimide reductase: B7495_04580.

This pathway is Nitrotoluene degradation - Cryobacterium sp. LW097.
KEGG pathway cry00633
Class: Metabolism > Xenobiotics biodegradation and metabolism
